A KEGG organism pathway
Organism: Thiobacillus denitrificans (Prokaryotes > Bacteria > Betaproteobacteria > Thiobacillus)
The steps and any description are KEGG's general ones. This genome's genes are matched to them by orthology.

Genes
Tbd_2246: putative Ku-like DNA-end-binding protein [K10979]
Tbd_2247: DNA ligase, ATP-dependent, putative [K01971; EC 6.5.1.1]

The pathway described above: Non-homologous end-joining - Thiobacillus denitrificans
KEGG pathway tbd03450
Class: Genetic Information Processing > Replication and repair
